CTP biosynthesis via de novo pathway in Lentilactobacillus curieae

Class: Pyrimidine metabolism. Proteins placed by automatic annotation (unreviewed entries).

Sub-pathway: UDP from UMP (UMPK route)
Step 1 of 1: UMP kinase (EC 2.7.4.22). Genes: pyrH (PL11_009595, A0A1S6QKK2)
  UMP + ATP = UDP + ADP [RHEA:24400]

Sub-pathway: CTP from UDP
Step 2 of 2: CTP synthase (glutamine hydrolyzing) (EC 6.3.4.2). Genes: pyrG (PL11_007190, A0A1S6QJB0)
  UTP + L-glutamine + ATP + H2O = CTP + L-glutamate + ADP + phosphate + 2 H(+) [RHEA:26426]
  UTP + NH4(+) + ATP = CTP + ADP + phosphate + 2 H(+) [RHEA:16597]
  L-glutamine + H2O = L-glutamate + NH4(+) [RHEA:15889]
